Glutathione metabolism - Micromonospora maris
KEGG pathway vma00480
Organism: Micromonospora maris (Prokaryotes > Bacteria > Actinomycetota > Micromonospora)
The steps and any description are KEGG's general ones. This genome's genes are matched to them by orthology.
Class: Metabolism > Metabolism of other amino acids

## Reactions
L-Glutamate => gamma-L-Glutamyl-L-cysteine. ATP + L-Glutamate + L-Cysteine <=> ADP + Orthophosphate + gamma-L-Glutamyl-L-cysteine (R00894, EC 6.3.2.2). Catalysed by glutamate---cysteine ligase: VAB18032_23570; glutamate---cysteine ligase / carboxylate-amine ligase: VAB18032_24505, VAB18032_29831, VAB18032_03655.
5-Oxoproline => L-Glutamate. ATP + 5-Oxoproline + 2 H2O <=> ADP + Orthophosphate + L-Glutamate (R00251, EC 3.5.2.9). Catalysed by 5-oxoprolinase (ATP-hydrolysing) subunit A: VAB18032_05005.
Glutathione => Glutathione disulfide. Hydrogen peroxide + 2 Glutathione <=> Glutathione disulfide + 2 H2O (R00274, EC 1.11.1.9). Catalysed by glutathione peroxidase: VAB18032_27011.
Cys-Gly => Glycine + L-Cysteine. Cys-Gly + H2O <=> L-Cysteine + Glycine (R00899, EC 3.4.11.1, 3.4.11.2). Catalysed by leucyl aminopeptidase: VAB18032_27381, VAB18032_08090; aminopeptidase N: VAB18032_28471, VAB18032_28706.
R-S-Cysteinylglycine => S-Substituted L-cysteine + Glycine. R-S-Cysteinylglycine + H2O <=> S-Substituted L-cysteine + Glycine (R04951, EC 3.4.11.1, 3.4.11.2). Catalysed by leucyl aminopeptidase: VAB18032_27381, VAB18032_08090; aminopeptidase N: VAB18032_28471, VAB18032_28706.
NADP+ => NADPH. Isocitrate + NADP+ <=> 2-Oxoglutarate + CO2 + NADPH + H+ (R00267, EC 1.1.1.42). Catalysed by isocitrate dehydrogenase: VAB18032_00465.
NADP+ => NADPH. 6-Phospho-D-gluconate + NADP+ <=> D-Ribulose 5-phosphate + CO2 + NADPH + H+ (R01528, EC 1.1.1.44). Catalysed by 6-phosphogluconate dehydrogenase: VAB18032_28291, VAB18032_04480.
NADP+ => NADPH. beta-D-Glucose 6-phosphate + NADP+ <=> D-Glucono-1,5-lactone 6-phosphate + NADPH + H+ (R02736, EC 1.1.1.363, 1.1.1.49). Catalysed by glucose-6-phosphate 1-dehydrogenase: VAB18032_24120, VAB18032_25985.
